One subsystem of AGORA2 Klebsiella michiganensis MGH87, a genome-scale metabolic model of Klebsiella michiganensis MGH87, version 2.01: 23 reactions and 21 genes.
Reactions are grouped by the subsystem they have in other AGORA2 strains.

1. Carbamoyl-Phosphate Synthase (Glutamine-Hydrolysing), EC 6.3.5.5
   2 ATP + L-glutamine + H2O + Bicarbonate → 2 ADP + Carbamoyl phosphate + L-glutamate + 2 H+ + phosphate  (cytoplasm)
   Genes: Klebsiella_michiganensis_MGH87__.RAST.CDS.4955 and Klebsiella_michiganensis_MGH87__.RAST.CDS.4954

2. aspartate carbamoyltransferase, EC 2.1.3.2
   L-aspartate + Carbamoyl phosphate → N-Carbamoyl-L-aspartate + H+ + phosphate  (cytoplasm)
   Genes: Klebsiella_michiganensis_MGH87__.RAST.CDS.4690 or Klebsiella_michiganensis_MGH87__.RAST.CDS.4689

3. Dihydroorotase, EC 3.5.2.3
   (S)-dihydroorotate + H2O ⇌ N-Carbamoyl-L-aspartate + H+  (cytoplasm)
   Genes: Klebsiella_michiganensis_MGH87__.RAST.CDS.1168

4. CTP Synthase (Glutamine), EC 6.3.4.2
   ATP + L-glutamine + H2O + UTP → ADP + CTP + L-glutamate + 2 H+ + phosphate  (cytoplasm)
   Genes: Klebsiella_michiganensis_MGH87__.RAST.CDS.2798 or Klebsiella_michiganensis_MGH87__.RAST.CDS.1005 or Klebsiella_michiganensis_MGH87__.RAST.CDS.1310

5. dihydoorotic acid dehydrogenase (quinone8), EC 1.3.5.2
   (S)-dihydroorotate + Ubiquinone-8 → Orotate + Ubiquinol-8  (cytoplasm)
   Genes: Klebsiella_michiganensis_MGH87__.RAST.CDS.947

6. Orotidine-5-phosphate pyrophosphate phosphoribosyltransferase, EC 2.4.2.10
   Orotate + 5-Phospho-alpha-D-ribose 1-diphosphate → Orotidine 5-phosphate + Diphosphate  (cytoplasm)
   Genes: Klebsiella_michiganensis_MGH87__.RAST.CDS.3943

7. Orotidine-5-Phosphate Decarboxylase, EC 4.1.1.23
   H+ + Orotidine 5-phosphate → CO2 + UMP  (cytoplasm)
   Genes: Klebsiella_michiganensis_MGH87__.RAST.CDS.1421

8. dihydroorotic acid (menaquinone-8), EC 1.3.5.2
   (S)-dihydroorotate + Menaquinone 8 → Menaquinol 8 + Orotate  (cytoplasm)
   Genes: Klebsiella_michiganensis_MGH87__.RAST.CDS.947

9. Uridine Kinase (ATP:Uridine), EC 2.7.1.213, 2.7.1.48
   ATP + Uridine → ADP + H+ + UMP  (cytoplasm)
   Genes: Klebsiella_michiganensis_MGH87__.RAST.CDS.5473

10. cytidine kinase (dCTP:Cytidine), EC 2.7.1.48
   Cytidine + dCTP → CMP + dCDP + H+  (cytoplasm)
   Genes: Klebsiella_michiganensis_MGH87__.RAST.CDS.5473

11. cytidine kinase (dUTP:Cytidine), EC 2.7.1.48
   Cytidine + dUTP → CMP + dUDP + H+  (cytoplasm)
   Genes: Klebsiella_michiganensis_MGH87__.RAST.CDS.5473

12. cytidine kinase (dATP:Cytidine), EC 2.7.1.48
   Cytidine + dATP → CMP + dADP + H+  (cytoplasm)
   Genes: Klebsiella_michiganensis_MGH87__.RAST.CDS.5473

13. cytidine kinase (dGTP:Cytidine), EC 2.7.1.48
   Cytidine + dGTP → CMP + dGDP + H+  (cytoplasm)
   Genes: Klebsiella_michiganensis_MGH87__.RAST.CDS.5473

14. cytidine kinase (dTTP:Cytidine), EC 2.7.1.48
   Cytidine + dTTP → CMP + dTDP + H+  (cytoplasm)
   Genes: Klebsiella_michiganensis_MGH87__.RAST.CDS.5473

15. uridine kinase (GTP:Uridine), EC 2.7.1.48
   GTP + Uridine → GDP + H+ + UMP  (cytoplasm)
   Genes: Klebsiella_michiganensis_MGH87__.RAST.CDS.5473

16. uridine kinase (ITP:Uridine), EC 2.7.1.48
   ITP(3-) + Uridine → H+ + IDP(3-) + UMP  (cytoplasm)
   Genes: Klebsiella_michiganensis_MGH87__.RAST.CDS.5473

17. uridine kinase (UTP:Uridine), EC 2.7.1.48
   Uridine + UTP → H+ + UDP + UMP  (cytoplasm)
   Genes: Klebsiella_michiganensis_MGH87__.RAST.CDS.5473

18. uridine kinase (dCTP:Uridine), EC 2.7.1.48
   dCTP + Uridine → dCDP + H+ + UMP  (cytoplasm)
   Genes: Klebsiella_michiganensis_MGH87__.RAST.CDS.5473

19. uridine kinase (dUTP:Uridine), EC 2.7.1.48
   dUTP + Uridine → dUDP + H+ + UMP  (cytoplasm)
   Genes: Klebsiella_michiganensis_MGH87__.RAST.CDS.5473

20. uridine kinase (dATP:Uridine), EC 2.7.1.48
   dATP + Uridine → dADP + H+ + UMP  (cytoplasm)
   Genes: Klebsiella_michiganensis_MGH87__.RAST.CDS.5473

21. uridine kinase (dGTP:Uridine), EC 2.7.1.48
   dGTP + Uridine → dGDP + H+ + UMP  (cytoplasm)
   Genes: Klebsiella_michiganensis_MGH87__.RAST.CDS.5473

22. uridine kinase (dTTP:Uridine), EC 2.7.1.48
   dTTP + Uridine → dTDP + H+ + UMP  (cytoplasm)
   Genes: Klebsiella_michiganensis_MGH87__.RAST.CDS.5473

23. yUMP synthetase, EC 4.2.1.70
   alpha-D-Ribose 5-phosphate + uracil ⇌ H2O + Pseudouridine 5-phosphate  (cytoplasm)
   Genes: (Klebsiella_michiganensis_MGH87__.RAST.CDS.3483 and Klebsiella_michiganensis_MGH87__.RAST.CDS.5759) or (Klebsiella_michiganensis_MGH87__.RAST.CDS.1242 and Klebsiella_michiganensis_MGH87__.RAST.CDS.1180 and Klebsiella_michiganensis_MGH87__.RAST.CDS.1404 and Klebsiella_michiganensis_MGH87__.RAST.CDS.5623 and Klebsiella_michiganensis_MGH87__.RAST.CDS.2571 and (Klebsiella_michiganensis_MGH87__.RAST.CDS.2541 or Klebsiella_michiganensis_MGH87__.RAST.CDS.4972))

Genes: Klebsiella_michiganensis_MGH87__.RAST.CDS.4690, Klebsiella_michiganensis_MGH87__.RAST.CDS.4689, Klebsiella_michiganensis_MGH87__.RAST.CDS.4955, Klebsiella_michiganensis_MGH87__.RAST.CDS.4954, Klebsiella_michiganensis_MGH87__.RAST.CDS.2798, Klebsiella_michiganensis_MGH87__.RAST.CDS.1005, Klebsiella_michiganensis_MGH87__.RAST.CDS.1310, Klebsiella_michiganensis_MGH87__.RAST.CDS.947, Klebsiella_michiganensis_MGH87__.RAST.CDS.1168, Klebsiella_michiganensis_MGH87__.RAST.CDS.1421, Klebsiella_michiganensis_MGH87__.RAST.CDS.3943, Klebsiella_michiganensis_MGH87__.RAST.CDS.5473, Klebsiella_michiganensis_MGH87__.RAST.CDS.3483, Klebsiella_michiganensis_MGH87__.RAST.CDS.5759, Klebsiella_michiganensis_MGH87__.RAST.CDS.1242, Klebsiella_michiganensis_MGH87__.RAST.CDS.1180, Klebsiella_michiganensis_MGH87__.RAST.CDS.1404, Klebsiella_michiganensis_MGH87__.RAST.CDS.5623, Klebsiella_michiganensis_MGH87__.RAST.CDS.2571, Klebsiella_michiganensis_MGH87__.RAST.CDS.2541, Klebsiella_michiganensis_MGH87__.RAST.CDS.4972

Subsystem: Pyrimidine synthesis